RNA biosynthesis > RNA polymerase II-dependent transcription > transcription co-activation > MEDIATOR complex > head module > component MED20
Arabidopsis thaliana, MapMan bin assignment (PLAZA 5.0)

Identifier: 15.3.4.4.1.7
Parent bin: RNA biosynthesis > RNA polymerase II-dependent transcription > transcription co-activation > MEDIATOR complex > head module

Genes assigned to this bin (3):
- AT2G28020 (mediator of RNA polymerase II transcription subunit)
- AT2G28230 (TATA-binding related factor (TRF) of subunit 20 of Mediator complex)
- AT4G09070 (TATA-binding related factor (TRF) of subunit 20 of Mediator complex)
